Bacterial chemotaxis - Mycolicibacterium rufum
KEGG pathway mrf02030
Organism: Mycolicibacterium rufum (Prokaryotes > Bacteria > Actinomycetota > Mycolicibacterium)
Genes are placed on KEGG's reference pathway by orthology. The organism may not use every step.
Class: Cellular Processes > Cell motility

Interactions and regulation (reference wiring, genes placed by orthology):
* Key: -> activation, -| inhibition, => induced expression, =| repressed expression, --- binding, -+- dissociation, ..> indirect effect, -/- lost interaction, ... state change.
* D-Ribose -> MJO55_26700 [rbsB]

Genes:
* MJO55_26700: substrate-binding domain-containing protein [K10439]
* MJO55_13620: chemotaxis protein CheB [K03412; EC 3.1.1.61, 3.5.1.44]
* MJO55_13695: PAS domain S-box protein [K13924; EC 2.1.1.80, 3.1.1.61]
